Fatty acid beta-oxidation in Nocardioides seonyuensis

Class: Lipid metabolism. Proteins placed by automatic annotation (unreviewed entries).

Member: 3-hydroxyacyl-CoA dehydrogenase (EC 1.1.1.35). Genes: EXE58_08930 (A0A4P7IEB0), EXE58_16880 (A0A4P7IHT1)
  a (3S)-3-hydroxyacyl-CoA + NAD(+) = a 3-oxoacyl-CoA + NADH + H(+) [RHEA:22432]
